Glycine cleavage in Bathymodiolus thermophilus thioautotrophic gill symbiont EPR9N

Genome GCF_003711265.1 (Gammaproteobacteria); 5 of 5 orthologous groups present.

- GcvP1, Glycine cleavage system protein P (pyridoxal-binding), N-terminal domain (COG0403; EC 1.4.4.2): MS2017_RS08275 (WP_122951895.1, 935 aa)
- GcvP2, Glycine cleavage system protein P (pyridoxal-binding), C-terminal domain (COG1003; EC 1.4.4.2): MS2017_RS08275 (WP_122951895.1, 935 aa)
- GcvT, Glycine cleavage system protein T (aminomethyltransferase) (COG0404; EC 2.1.2.10): MS2017_RS01645 (WP_122951047.1, 358 aa)
- GcvH, Glycine cleavage system protein H (lipoate-binding) (COG0509): MS2017_RS01650 (WP_071564653.1, 124 aa)
- Lpd, Dihydrolipoyl dehydrogenase (COG1249; EC 1.8.1.4): MS2017_RS01250 (WP_122951002.1, 467 aa), MS2017_RS02185 (WP_122951115.1, 443 aa)
